Organism: Homo sapiens

Predicted complexes listed under this subunit:
1. [this subunit], STKLD1 [hu.MAP3]
2. PSMD9, [this subunit], STKLD1 [hu.MAP3]
3. [this subunit], EIF2D, STKLD1, MARK4 [hu.MAP3]
4. [this subunit], ELF2, STKLD1, TRAF4, WNK2 [hu.MAP2]
5. [this subunit], ELF2, STKLD1, MARK4, TRAF4, WNK2 [hu.MAP2]
6. [this subunit], TPD52L1, FAM117B, MPRIP, STKLD1, TRAF4 [hu.MAP]
7. PSMD9, TRAF5, UNC13B, [this subunit], CCDC40, STKLD1, ANKRD26 [hu.MAP3]

Subunit: PSMC3